EMBL GEMs Knoellia subterranea KCTC 19937: Redox Metabolism
Organism: Knoellia subterranea KCTC 19937
7 reactions and 9 genes.
The model file names no subsystems; reactions are grouped by the subsystem or pathway that their identifiers have in BiGG, VMH, KEGG or MetaCyc, so a group may be only a fragment of its pathway.

reaction | equation | compartment | EC | gene rule | PMID
BMNMSHS | Mycothiol (reduced) + Bimane => 2 H+ + Bimane conjugated mycothiol (mtb) | cytosol | - | - | -
CIGAMS: Cys-1D-myo-inositol 2-deoxy-D-glucopyranoside synthase | ATP + L-Cysteine + 1D-myo-inositol 2-deoxy-D-glucopyranoside => AMP + 2 H+ + Diphosphate + Cys-1D-myo-inositol 2-deoxy-D-glucopyranoside | cytosol | - | WP_035903096.1 | -
CYTBD2 | 2 H+ [cytosol] + Menaquinol 8 [cytosol] + 0.5 O2 [cytosol] => H2O [cytosol] + Menaquinone 8 [cytosol] + 2 H+ [extracellular space] | several | - | WP_035905358.1 and WP_035905360.1 and WP_035905362.1 and WP_035905364.1 | -
MYCTR | NADP+ + 2 Mycothiol (reduced) <=> H+ + NADPH + Mycothiol (oxidized - dimer) | cytosol | - | WP_035903778.1 | -
MYCTR2 | Oxidized glutathione + 2 Mycothiol (reduced) <=> 2 Reduced glutathione + Mycothiol (oxidized - dimer) | cytosol | - | WP_035903778.1 | -
PRDX: Peroxidase (multiple substrates) | Hydrogen peroxide + Methanol => Formaldehyde + 2 H2O | cytosol | 1.11.1.7 | WP_035904910.1 | -
ALDD1: Aldehyde dehydrogenase  formaldehyde  NAD | Formaldehyde + H2O + NAD+ => Formate + 2 H+ + NADH | cytosol | 1.2.1.46 | WP_035906463.1 or WP_035907540.1 | -